Isopentenyl diphosphate biosynthesis via mevalonate pathway in Trametes coccinea BRFM310

Class: Isoprenoid biosynthesis. Proteins placed by automatic annotation (unreviewed entries).

Sub-pathway: isopentenyl diphosphate from (R)-mevalonate
Step 1 of 3: mevalonate kinase (EC 2.7.1.36). Genes: PYCCODRAFT_1442596 (A0A1Y2J0R3)
  (R)-mevalonate + ATP = (R)-5-phosphomevalonate + ADP + H(+) [RHEA:17065]
Step 2 of 3: phosphomevalonate kinase (EC 2.7.4.2). Genes: PYCCODRAFT_1444091 (A0A1Y2IT90)
  (R)-5-phosphomevalonate + ATP = (R)-5-diphosphomevalonate + ADP [RHEA:16341]
Step 3 of 3: diphosphomevalonate decarboxylase (EC 4.1.1.33). Genes: PYCCODRAFT_1456576 (A0A1Y2J3G8)
  (R)-5-diphosphomevalonate + ATP = isopentenyl diphosphate + ADP + CO2 + phosphate [RHEA:23732]
